Phagosome - Artibeus jamaicensis (Jamaican fruit-eating bat)
KEGG pathway ajm04145
Organism: Artibeus jamaicensis (Jamaican fruit-eating bat) (Eukaryotes > Animals > Mammals > Chiroptera)
The steps and any description are KEGG's general ones. This genome's genes are matched to them by orthology.
Class: Cellular Processes > Transport and catabolism

Interactions and regulation (reference wiring, genes placed by orthology):
Key: -> activation, -| inhibition, => induced expression, =| repressed expression, --- binding, -+- dissociation, ..> indirect effect, -/- lost interaction, ... state change.
the complex of EEA1 + RAB5A group (RAB5A, RAB5B, RAB5C, 119050791 [RAB5A]) --- PIK3C3
the complex of DYNC1H1 group (DYNC1H1, DYNC2H1, DYNC1I1, DYNC1I2, DYNC1LI1, DYNC1LI2) + RAB7A group (RAB7A, RAB7B, 119058095 [RAB7A], 119063693 [RAB7A]) + RILP --- the complex of TUBA1B group (TUBA1B, TUBA1A, TUBA8, TUBAL3, 119038898 [TUBA], 119038913 [TUBA], 119042392 [TUBA], 119056884 [TUBA], 119056902 [TUBA], 119057933 [TUBA], 119063035 [TUBA], 128627378 [TUBA]) + TUBB4B group (TUBB4B, TUBB6, TUBB, TUBB3, TUBB2A, TUBB1, TUBB4A, 119035893 [TUBB], 119043932 [TUBB], 119050603 [TUBB], 119051789 [TUBB])
TUBA1B group --- TUBB4B group

Genes:
PIK3C3 (119040502): phosphatidylinositol 3-kinase catalytic subunit type 3 [K00914; EC 2.7.1.137]
PIKFYVE (119064378): 1-phosphatidylinositol 3-phosphate 5-kinase isoform X4 [K00921; EC 2.7.1.150]
PIK3CA (119043036): phosphatidylinositol 4,5-bisphosphate 3-kinase catalytic subunit alpha isoform [K00922; EC 2.7.1.153]
PIK3CB (119044861): phosphatidylinositol 4,5-bisphosphate 3-kinase catalytic subunit beta isoform isoform X1 [K00922; EC 2.7.1.153]
PIK3CD (119064089): phosphatidylinositol 4,5-bisphosphate 3-kinase catalytic subunit delta isoform isoform X1 [K00922; EC 2.7.1.153]
128625794: cathepsin G-like [K01319; EC 3.4.21.20]
ELANE (119044598): leukocyte elastase [K01327; EC 3.4.21.37]
PRTN3 (119044599): myeloblastin [K01350; EC 3.4.21.76]
119039364: cathepsin B-like protease 2 [K01363; EC 3.4.22.1]
CTSB (119049448): cathepsin B isoform X1 [K01363; EC 3.4.22.1]
119040361: cathepsin L [K01365; EC 3.4.22.15]
119052097: cathepsin L [K01365; EC 3.4.22.15]
CTSS (119034681): cathepsin S isoform X1 [K01368; EC 3.4.22.27]
CTSK (119034729): cathepsin K [K01371; EC 3.4.22.38]
CTSD (119057540): cathepsin D [K01379; EC 3.4.23.5]
119059015: lysosomal aspartic protease-like [K01379; EC 3.4.23.5]
MMP8 (119054060): matrix metalloproteinase-8 (neutrophil collagenase) [K01402; EC 3.4.24.34]
MMP9 (119063184): matrix metalloproteinase-9 [K01403; EC 3.4.24.35]
DNM1 (119054502): dynamin 1/3 [K01528; EC 3.6.5.5]
DNM3 (119065422): dynamin 1/3 [K01528; EC 3.6.5.5]
ATP6V1H (119043737): LOW QUALITY PROTEIN: V-type proton ATPase subunit H [K02144]
119056047: probable V-type proton ATPase subunit H [K02144]
ATP6V1A (119043041): V-type proton ATPase catalytic subunit A [K02145; EC 7.1.2.2]
119058082: V-type proton ATPase catalytic subunit A [K02145; EC 7.1.2.2]
119038351: probable V-type proton ATPase subunit d [K02146]
ATP6V0D2 (119038890): V-type H+-transporting ATPase subunit d [K02146]
ATP6V0D1 (119061950): V-type proton ATPase subunit d 1 [K02146]
ATP6V1B1 (119035776): V-type proton ATPase subunit B, kidney isoform [K02147]
ATP6V1B2 (119054691): V-type proton ATPase subunit B, brain isoform [K02147]
ATP6V1C1 (119040388): V-type proton ATPase subunit C 1 [K02148]
119053349: V-type proton ATPase subunit C [K02148]
ATP6V1C2 (119053944): V-type proton ATPase subunit C 2 isoform X1 [K02148]
ATP6V1D (119034803): LOW QUALITY PROTEIN: V-type proton ATPase subunit D [K02149]
119037838: V-type proton ATPase subunit D-like [K02149]
ATP6V1E1 (119044376): V-type proton ATPase subunit E 1 [K02150]
119045594: V-type proton ATPase subunit E-like [K02150]
119049378: V-type proton ATPase subunit E 2-like [K02150]
ATP6V1E2 (119060918): V-type proton ATPase subunit E 2 isoform X1 [K02150]
ATP6V1F (119065650): V-type proton ATPase subunit F [K02151]
ATP6V1G1 (119044906): V-type proton ATPase subunit G 1 [K02152]
ATP6V1G3 (119053398): V-type proton ATPase subunit G 3 isoform X1 [K02152]
ATP6V1G2 (119053715): V-type proton ATPase subunit G 2 isoform X1 [K02152]
ATP6V0E2 (119035868): V-type proton ATPase subunit e 2 [K02153]
ATP6V0E1 (119036206): V-type proton ATPase subunit e 1 [K02153]
119039757: V-type proton ATPase subunit a3-like [K02154]
TCIRG1 (119041918): V-type proton ATPase 116 kDa subunit a3 [K02154]
ATP6V0A1 (119052127): V-type proton ATPase 116 kDa subunit a1 [K02154]
ATP6V0A4 (119059563): V-type proton ATPase 116 kDa subunit a [K02154]
ATP6V0A2 (119060701): V-type proton ATPase 116 kDa subunit a2 [K02154]
ATP6V0C (119058243): V-type proton ATPase 16 kDa proteolipid subunit [K02155]
119061974: V-type proton ATPase 16 kDa proteolipid subunit [K02155]
PIK3R2 (119046830): phosphatidylinositol 3-kinase regulatory subunit beta [K02649]
PIK3R3 (119052227): phosphatidylinositol 3-kinase regulatory subunit gamma isoform X1 [K02649]
PIK3R1 (119053288): phosphatidylinositol 3-kinase regulatory subunit alpha isoform X1 [K02649]
ATP6V0B (119052435): V-type proton ATPase 21 kDa proteolipid subunit isoform X1 [K03661]
ATP6AP1 (119053686): V-type proton ATPase subunit S1 [K03662]
C3 (119063704): complement C3 [K03990]
MBL2 (119046683): mannose-binding protein C isoform X1 [K03991]
119064183: mannose-binding protein A-like [K03991]
119064189: mannose-binding lectin [K03991]
119040610: monocyte differentiation antigen CD14-like [K04391]
CD14 (119051069): monocyte differentiation antigen CD14 [K04391]
RAC1 (119041500): ras-related C3 botulinum toxin substrate 1 [K04392]
119051762: rho-related BTB domain-containing protein 1-like [K04392]
DCTN1 (119038365): dynactin subunit 1 isoform X1 [K04648]
THBS2 (119035004): thrombospondin-2 [K04659]
THBS4 (119038319): thrombospondin-4 [K04659]
THBS3 (119039777): thrombospondin-3 [K04659]
COMP (119046872): cartilage oligomeric matrix protein isoform X1 [K04659]
CFTR (119035603): cystic fibrosis transmembrane conductance regulator [K05031; EC 5.6.1.6]
TLR1 (119045602): toll-like receptor 1 [K05398]
TAP1 (119049933): antigen peptide transporter 1 isoform X1 [K05653; EC 7.4.2.14]
TAP2 (119049937): antigen peptide transporter 2 [K05654; EC 7.4.2.14]
ACTB (119041512): actin, cytoplasmic 1 [K05692]
119046540: actin-5C-like [K05692]
ACTG1 (119058560): actin, cytoplasmic 2 [K05692]
ITGB1 (119043116): integrin beta-1 isoform X2 [K05719]
SYK (119035131): tyrosine-protein kinase SYK isoform X1 [K05855; EC 2.7.10.2]
CD36 (119043130): CD36 antigen [K06259]
ITGAM (119038027): integrin alpha-M isoform X1 [K06461]
119052423: low affinity immunoglobulin gamma Fc region receptor III-B-like isoform X1 [K06463]
ITGB2 (119058752): integrin beta-2 [K06464]
119052436: low affinity immunoglobulin gamma Fc region receptor III-like isoform X1 [K06472]
ITGA2 (119049164): integrin alpha-2 [K06481]
ITGA5 (119059834): integrin alpha-5 [K06484]
ITGAV (119042993): integrin alpha-V isoform X1 [K06487]
ITGB3 (119062621): integrin beta-3 [K06493]
CD63 (119048531): CD63 antigen [K06497]
FCGR1A (119064971): high affinity immunoglobulin gamma Fc receptor I [K06498]
LAMP1 (119034601): lysosome-associated membrane glycoprotein 1 isoform X1 [K06528]
LAMP2 (119054242): lysosome-associated membrane glycoprotein 2 isoform X1 [K06528]
MSR1 (119036822): macrophage scavenger receptor 1 [K06558]
PLA2R1 (119045652): mannose receptor, C type [K06560]
MRC1 (119053253): mannose receptor, C type [K06560]
MRC2 (119062623): mannose receptor, C type [K06560]
ITGB5 (119039397): integrin beta-5 [K06588]
119035307: patr class I histocompatibility antigen, A-2 alpha chain-like isoform X1 [K06751]
119035444: patr class I histocompatibility antigen, B-1 alpha chain-like [K06751]
119035883: BOLA class I histocompatibility antigen, alpha chain BL3-7-like [K06751]
119037417: saoe class I histocompatibility antigen, A alpha chain-like [K06751]
119037803: HLA class I histocompatibility antigen, C alpha chain-like [K06751]
119037804: patr class I histocompatibility antigen, alpha chain E-like [K06751]
119037805: patr class I histocompatibility antigen, A-2 alpha chain-like [K06751]
119037806: saoe class I histocompatibility antigen, A alpha chain-like [K06751]
119037808: patr class I histocompatibility antigen, alpha chain E-like [K06751]
119037809: patr class I histocompatibility antigen, A-126 alpha chain-like [K06751]
119037811: class I histocompatibility antigen, Gogo-C*0202 alpha chain-like [K06751]
119037812: HLA class I histocompatibility antigen, alpha chain F-like [K06751]
119037813: saoe class I histocompatibility antigen, A alpha chain-like [K06751]
119037822: patr class I histocompatibility antigen, A-108 alpha chain-like [K06751]
119037824: HLA class I histocompatibility antigen, B alpha chain-like [K06751]
119042380: BOLA class I histocompatibility antigen, alpha chain BL3-7-like [K06751]
119048072: HLA class I histocompatibility antigen, alpha chain G-like isoform X1 [K06751]
119052950: HLA class I histocompatibility antigen, B alpha chain-like isoform X1 [K06751]
119052964: HLA class I histocompatibility antigen, alpha chain G-like isoform X1 [K06751]
119052978: HLA class I histocompatibility antigen, alpha chain F-like [K06751]
119053723: patr class I histocompatibility antigen, A-126 alpha chain-like isoform X1 [K06751]
119055211: class I histocompatibility antigen, Gogo-C*0202 alpha chain-like isoform X1 [K06751]
119055989: LOW QUALITY PROTEIN: BOLA class I histocompatibility antigen, alpha chain BL3-7-like [K06751]
119056406: patr class I histocompatibility antigen, A-126 alpha chain-like [K06751]
119056410: patr class I histocompatibility antigen, A-126 alpha chain-like [K06751]
119056413: LOW QUALITY PROTEIN: BOLA class I histocompatibility antigen, alpha chain BL3-7-like [K06751]
119058998: BOLA class I histocompatibility antigen, alpha chain BL3-7-like [K06751]
119063032: patr class I histocompatibility antigen, A-126 alpha chain-like [K06751]
119063033: HLA class I histocompatibility antigen, alpha chain G-like [K06751]
119065069: H-2 class I histocompatibility antigen, alpha chain-like [K06751]
119065880: patr class I histocompatibility antigen, A-2 alpha chain-like [K06751]
119065881: patr class I histocompatibility antigen, A-2 alpha chain-like [K06751]
119065882: patr class I histocompatibility antigen, A-2 alpha chain-like [K06751]
119065883: HLA class I histocompatibility antigen, alpha chain G-like [K06751]
119035699: MHC class II antigen [K06752]
119038537: MHC class II antigen [K06752]
119040562: SLA class II histocompatibility antigen, DQ haplotype D alpha chain-like [K06752]
119040793: SLA class II histocompatibility antigen, DQ haplotype D alpha chain-like [K06752]
119040794: MHC class II antigen [K06752]
119048626: MHC class II antigen [K06752]
119049925: HLA class II histocompatibility antigen, DR alpha chain-like [K06752]
119052984: MHC class II antigen [K06752]
119052987: MHC class II antigen [K06752]
119055692: DLA class II histocompatibility antigen, DR-1 beta chain-like [K06752]
119055693: MHC class II antigen [K06752]
119055694: HLA class II histocompatibility antigen, DR alpha chain-like [K06752]
119056744: MHC class II antigen [K06752]
119056745: MHC class II antigen [K06752]
119057940: SLA class II histocompatibility antigen, DQ haplotype D alpha chain-like [K06752]
119060698: LOW QUALITY PROTEIN: HLA class II histocompatibility antigen, DP alpha 1 chain-like [K06752]
119061214: H-2 class II histocompatibility antigen, A-D beta chain-like [K06752]
119062087: MHC class II antigen [K06752]
SEC61G (119057347): protein transport protein SEC61 subunit gamma and related proteins [K07342]
119038898: LOW QUALITY PROTEIN: tubulin alpha-3 chain-like [K07374]
119038913: tubulin alpha-3 chain-like [K07374]
TUBA1B (119042369): tubulin alpha-1B chain [K07374]
TUBA1A (119042383): tubulin alpha-1A chain [K07374]
119042392: tubulin alpha-1C chain [K07374]
TUBA8 (119044362): tubulin alpha-8 chain [K07374]
119056884: tubulin alpha-4A chain [K07374]
119056902: tubulin alpha-1D chain [K07374]
TUBAL3 (119057309): tubulin alpha chain-like 3 [K07374]
119057933: tubulin alpha-2 chain [K07374]
119063035: tubulin alpha [K07374]
128627378: tubulin alpha [K07374]
119035893: tubulin beta chain-like [K07375]
TUBB4B (119036117): tubulin beta-4B chain [K07375]
TUBB6 (119041269): tubulin beta-6 chain isoform X1 [K07375]
119043932: tubulin beta chain-like [K07375]
TUBB (119046346): tubulin beta chain [K07375]
TUBB3 (119047208): tubulin beta-3 chain isoform X1 [K07375]
119050603: tubulin beta-1 chain [K07375]
119051789: tubulin beta-2B chain [K07375]
TUBB2A (119051790): tubulin beta-2A chain isoform X1 [K07375]
TUBB1 (119055365): tubulin beta-1 chain [K07375]
TUBB4A (119063792): tubulin beta-4A chain [K07375]
RAC2 (119060271): ras-related C3 botulinum toxin substrate 2 [K07860]
RAB27A (119053467): ras-related protein Rab-27A [K07885]
RAB27B (119054121): ras-related protein Rab-27B [K07886]
RAB5A (119048325): ras-related protein Rab-5A [K07887]
119050791: ras-related protein Rab-5A-like [K07887]
RAB5B (119048547): ras-related protein Rab-5B [K07888]
RAB5C (119037516): ras-related protein Rab-5C [K07889]
RAB7A (119039036): ras-related protein Rab-7a [K07897; EC 3.6.5.2]
119058095: ras-related protein Rab7 [K07897; EC 3.6.5.2]
119063693: ras-related protein Rab7-like [K07897; EC 3.6.5.2]
RAB7B (119056840): ras-related protein Rab-7b [K07898]
119047041: cytochrome b-245 light chain isoform X1 [K08009]
NCF2 (119049621): neutrophil cytosol factor 2 [K08010]
NCF1 (119042037): neutrophil cytosol factor 1 [K08011]
NCF4 (119060311): neutrophil cytosol factor 4 isoform X1 [K08012]
119034519: calnexin homolog [K08054]
CANX (119042608): calnexin [K08054]
119055615: calnexin homolog [K08054]
CALR (119049665): calreticulin [K08057]
119054160: calreticulin-like [K08057]
119054624: calreticulin-3-like [K08057]
119064588: calreticulin-3-like [K08057]
PIK3R4 (119048299): phosphoinositide 3-kinase regulatory subunit 4 isoform X1 [K08333; EC 2.7.11.1]
BECN1 (119051901): beclin-1 [K08334]
BECN2 (119053384): beclin-2 [K08334]
ATG12 (119046662): ubiquitin-like protein ATG12 isoform X1 [K08336]
ATG7 (119044803): ubiquitin-like modifier-activating enzyme ATG7 isoform X1 [K08337]
ATG5 (119059370): autophagy protein 5 isoform X1 [K08339]
GABARAP (119037145): gamma-aminobutyric acid receptor-associated protein [K08341]
GABARAPL2 (119048917): gamma-aminobutyric acid receptor-associated protein-like 2 [K08341]
GABARAPL1 (119065688): gamma-aminobutyric acid receptor-associated protein-like 1 [K08341]
119034587: cysteine protease ATG4D-like [K08342; EC 3.4.22.-]
ATG4C (119042496): cysteine protease ATG4C [K08342; EC 3.4.22.-]
ATG4D (119055678): cysteine protease ATG4D isoform X1 [K08342; EC 3.4.22.-]
ATG4B (119061070): cysteine protease ATG4B isoform X1 [K08342; EC 3.4.22.-]
ATG4A (119065183): cysteine protease ATG4A isoform X1 [K08342; EC 3.4.22.-]
ATG3 (119048632): ubiquitin-like-conjugating enzyme ATG3 [K08343]
STX7 (119042535): syntaxin-7 isoform X1 [K08488]
STX18 (119035478): syntaxin 18 [K08492]
SNAP23 (119061273): synaptosomal-associated protein 23 [K08508]
119038839: vesicle-associated membrane protein 7 [K08515]
VAMP7 (119055512): vesicle-associated membrane protein 7 [K08515]
SEC22B (119065685): vesicle transport protein SEC22 [K08517]
OLR1 (119065748): oxidised low-density lipoprotein receptor 1 [K08763]
SEC61B (119045937): protein transport protein SEC61 subunit beta [K09481]
COLEC12 (119057686): collectin sub-family member 12 [K10062]
119064186: pulmonary surfactant-associated protein A [K10067]
SFTPD (119064185): pulmonary surfactant-associated protein D [K10068]
119064187: pulmonary surfactant-associated protein D [K10068]
CLEC7A (119065737): C-type lectin domain family 7 member A [K10074]
M6PR (119065673): cation-dependent mannose-6-phosphate receptor [K10089]
119036042: ficolin [K10104]
FCN3 (119052480): ficolin [K10104]
TLR2 (119065905): toll-like receptor 2 isoform X1 [K10159]
TLR4 (119056324): toll-like receptor 4 isoform X1 [K10160]
TLR6 (119045601): toll-like receptor 6 [K10169]
DYNC1H1 (119037954): cytoplasmic dynein 1 heavy chain 1 [K10413]
DYNC2H1 (119061505): cytoplasmic dynein 2 heavy chain 1 [K10414]
DYNC1I1 (119042900): cytoplasmic dynein 1 intermediate chain 1 isoform X1 [K10415]
DYNC1I2 (119044928): cytoplasmic dynein 1 intermediate chain 2 isoform X1 [K10415]
DYNC1LI1 (119051513): cytoplasmic dynein 1 light intermediate chain 1 [K10416]
DYNC1LI2 (119061893): cytoplasmic dynein 1 light intermediate chain 2 isoform X1 [K10416]
DYNC2LI1 (119061527): cytoplasmic dynein 2 light intermediate chain 1 [K10417]
119046624: dynein light chain 1, cytoplasmic [K10418]
119057382: dynein light chain 1, cytoplasmic-like [K10418]
DYNLL1 (119057433): dynein light chain 1, cytoplasmic [K10418]
DYNLL2 (119062636): dynein light chain 2, cytoplasmic [K10418]
DYNLRB2 (119049239): dynein light chain roadblock-type 2 [K10419]
DYNLRB1 (119063271): dynein light chain roadblock-type 1 [K10419]
DYNLT1 (119034983): dynein light chain Tctex-type 1 [K10420]
DYNLT3 (119063660): dynein light chain Tctex-type 3 [K10420]
DCTN2 (119035662): dynactin subunit 2 isoform X1 [K10424]
DCTN3 (119053851): dynactin subunit 3 [K10425]
DCTN4 (119061351): dynactin subunit 4 [K10426]
DCTN5 (119059245): dynactin subunit 5 [K10427]
DCTN6 (119036880): dynactin subunit 6 [K10428]
MAP1LC3B (119047056): microtubule-associated proteins 1A/1B light chain 3B [K10435]
MAP1LC3C (119053393): microtubule-associated proteins 1A/1B light chain 3C [K10435]
MAP1LC3A (119063229): microtubule-associated proteins 1A/1B light chain 3A [K10435]
MPO (119062632): myeloperoxidase [K10789; EC 1.11.2.2]
SEC61A1 (119045033): protein transport protein SEC61 subunit alpha [K10956]
SEC61A2 (119056686): protein transport protein SEC61 subunit alpha [K10956]
ANPEP (119049095): aminopeptidase N [K11140; EC 3.4.11.2]
HGS (119058492): hepatocyte growth factor-regulated tyrosine kinase substrate [K12182]
EEA1 (119034756): early endosome antigen 1 [K12478]
FCGR2B (119052404): low affinity immunoglobulin gamma Fc region receptor II-b isoform X1 [K12560]
NOS1 (119057483): nitric oxide synthase, brain [K13240; EC 1.14.13.39]
STX4 (119041168): syntaxin 4 [K13502]
VAMP2 (119063580): vesicle-associated membrane protein 2 [K13504]
VAMP3 (119055935): vesicle-associated membrane protein 3 [K13505]
STX12 (119052270): syntaxin 12/13 [K13813]
CORO1A (119040935): coronin-1A [K13882]
RILP (119040684): rab-interacting lysosomal protein isoform X1 [K13883]
MARCO (119055823): macrophage receptor with collagenous structure [K13884]
SCARB1 (119060687): scavenger receptor class B member 1 isoform X1 [K13885]
LYZ (119039406): lysozyme C [K13915; EC 3.2.1.17]
119042134: lysozyme C [K13915; EC 3.2.1.17]
ALB (119052795): serum albumin [K16141]
ACTR1B (119055994): beta-centractin [K16575]
ACTR1A (119059665): alpha-centractin [K16575]
ACTR10 (119045110): actin-related protein 10 [K16576]
THBS1 (119048145): thrombospondin-1 [K16857]
LTF (119037732): lactotransferrin [K17283; EC 3.4.21.-]
ATG16L1 (119048303): autophagy-related protein 16-1 isoform X1 [K17890]
RUBCN (119039177): run domain Beclin-1-interacting and cysteine-rich domain-containing protein isoform X1 [K19330]
119042012: Rab5 GDP/GTP exchange factor [K20131]
OSBPL1A (119040974): oxysterol-binding protein-related protein 1/2 [K20174]
OSBPL2 (119055342): oxysterol-binding protein-related protein 1/2 [K20174]
VPS11 (119050784): vacuolar protein sorting-associated protein 11 homolog isoform X1 [K20179]
VPS16 (119046241): vacuolar protein sorting-associated protein 16 homolog isoform X1 [K20180]
VPS18 (119061297): vacuolar protein sorting-associated protein 18 homolog isoform X1 [K20181]
VPS33A (119060777): vacuolar protein sorting-associated protein 33A [K20182]
VPS39 (119061222): vam6/Vps39-like protein isoform X1 [K20183]
VPS41 (119040136): vacuolar protein sorting-associated protein 41 homolog [K20184]
119040915: vacuolar protein sorting-associated protein 41 homolog [K20184]
MON1A (119036735): vacuolar fusion protein MON1 [K20195]
MON1B (119048913): vacuolar fusion protein MON1 [K20195]
ATG16L2 (119042109): protein Atg16l2 isoform X1 [K20868]
LCN2 (119055526): lipocalin 2 [K21129]
UVRAG (119038956): UV radiation resistance-associated gene protein isoform X1 [K21249]
CYBB (119063653): cytochrome b-245 heavy chain [K21421; EC 1.-.-.-]
HVCN1 (119040441): voltage-gated hydrogen channel 1 [K22644]
119042456: voltage-gated hydrogen channel 1 [K22644]
DNM2 (119055680): dynamin-2 isoform X1 [K23484; EC 3.6.5.5]
BPI (119063330): bactericidal permeability-increasing protein [K25374]
TIMD4 (119054360): T-cell immunoglobulin and mucin domain-containing protein 4 [K26936]
CCZ1 (119041534): vacuolar fusion protein CCZ1, animal type [K27045]
GAPVD1 (119060813): GTPase-activating protein and VPS9 domain-containing protein 1 [K27566]
